Organism: Acetobacteroides hydrogenigenes. Proteins placed by automatic annotation (unreviewed entries).

Sub-pathway: CMP-3-deoxy-D-manno-octulosonate from 3-deoxy-D-manno-octulosonate and CTP
Step 1 of 1: 3-deoxy-manno-octulosonate cytidylyltransferase (EC 2.7.7.38). Genes: kdsB (CLV25_11458, A0A4R2E738)
  3-deoxy-alpha-D-manno-oct-2-ulosonate + CTP = CMP-3-deoxy-beta-D-manno-octulosonate + diphosphate [RHEA:23448]

Pathway: CMP-3-deoxy-D-manno-octulosonate biosynthesis (nucleotide-sugar biosynthesis) in Acetobacteroides hydrogenigenes.
